Lipoprotein biosynthesis (diacylglyceryl transfer) in Pseudoxanthomonas spadix BD-a59

Class: Protein modification. Proteins placed by automatic annotation (unreviewed entries).

Member: phosphatidylglycerol--prolipoprotein diacylglyceryl transferase (EC 2.5.1.145). Genes: lgt (DSC_05410, G7UQC1)
  L-cysteinyl-[prolipoprotein] + a 1,2-diacyl-sn-glycero-3-phospho-(1'-sn-glycerol) = an S-1,2-diacyl-sn-glyceryl-L-cysteinyl-[prolipoprotein] + sn-glycerol 1-phosphate + H(+) [RHEA:56712]
